Organism: Halogranum gelatinilyticum. Proteins placed by automatic annotation (unreviewed entries).

Member: 7-carboxy-7-deazaguanine synthase (EC 4.3.99.3). Genes: queE (SAMN04487949_2793, A0A1G9WLN4)
  6-carboxy-5,6,7,8-tetrahydropterin + H(+) = 7-carboxy-7-carbaguanine + NH4(+) [RHEA:27974]
Member: 7-cyano-7-deazaguanine synthase (EC 6.3.4.20). Genes: queC (SAMN04487949_2792, A0A1G9WJZ7)
  7-carboxy-7-carbaguanine + NH4(+) + 2 ATP = 7-cyano-7-carbaguanine + 2 AMP + 2 diphosphate + 2 H(+) [RHEA:27982]

Pathway: 7-cyano-7-deazaguanine biosynthesis (purine metabolism) in Halogranum gelatinilyticum.
